L-leucine biosynthesis in Archaeoglobus sulfaticallidus PM70-1

Class: Amino-acid biosynthesis. Proteins placed by automatic annotation (unreviewed entries).

Sub-pathway: L-leucine from 3-methyl-2-oxobutanoate
Step 2 of 4: 3-isopropylmalate dehydratase (EC 4.2.1.33). Genes: leuC (Asulf_00520, N0BC38), leuC (Asulf_01262, N0BE19), leuD (Asulf_01896, N0BHS4), leuD (Asulf_01090, N0BKQ2)
  (2R,3S)-3-isopropylmalate = (2S)-2-isopropylmalate [RHEA:32287]
Step 4 of 4: branched-chain-amino-acid transaminase (EC 2.6.1.42). Genes: ilvE (Asulf_01666, N0BDD5)
  L-leucine + 2-oxoglutarate = 4-methyl-2-oxopentanoate + L-glutamate [RHEA:18321]
  L-valine + 2-oxoglutarate = 3-methyl-2-oxobutanoate + L-glutamate [RHEA:24813]
  L-isoleucine + 2-oxoglutarate = (S)-3-methyl-2-oxopentanoate + L-glutamate [RHEA:24801]
